Molybdopterin biosynthesis in Roseobacter litoralis Och 149

Genome GCF_000154785.2 (Alphaproteobacteria); 12 of 12 orthologous groups present.

- ModA, ABC-type molybdate transport system, periplasmic component (COG0725): RLO149_RS07375 (WP_013961455.1, 258 aa)
- ModB, ABC-type molybdate transport system, permease component (COG4149): RLO149_RS07370 (WP_013961454.1, 230 aa)
- ModC, ABC-type molybdate transport system, ATPase component (COG4148): RLO149_RS07365 (WP_013961453.1, 365 aa)
- MoaA, GTP 3',8-cyclase MoaA (COG2896; EC 4.1.99.22): RLO149_RS12270 (WP_013962413.1, 335 aa)
  GTP + AH2 + S-adenosyl-L-methionine = (8S)-3',8-cyclo-7,8-dihydroguanosine 5'-triphosphate + 5'-deoxyadenosine + L-methionine + A + H(+)
- MoaC, Molybdenum cofactor biosynthesis enzyme MoaC (COG0315; EC 4.6.1.17): RLO149_RS11810 (WP_013962325.1, 159 aa)
  (8S)-3',8-cyclo-7,8-dihydroguanosine 5'-triphosphate = cyclic pyranopterin phosphate + diphosphate
- MoaE, Molybdopterin synthase catalytic subunit MoaE (COG0314; EC 2.8.1.12): RLO149_RS01910 (WP_013960360.1, 147 aa)
  2 [molybdopterin-synthase sulfur-carrier protein]-C-terminal-Gly-aminoethanethioate + cyclic pyranopterin phosphate + H2O = molybdopterin + 2 [molybdopterin-synthase sulfur-carrier protein]-C-terminal Gly-Gly + 2 H(+)
- MoaD, Molybdopterin synthase sulfur carrier subunit MoaD (COG1977; EC 2.8.1.12): RLO149_RS01905 (WP_013960359.1, 81 aa)
  2 [molybdopterin-synthase sulfur-carrier protein]-C-terminal-Gly-aminoethanethioate + cyclic pyranopterin phosphate + H2O = molybdopterin + 2 [molybdopterin-synthase sulfur-carrier protein]-C-terminal Gly-Gly + 2 H(+)
- MobA, Molybdopterin-guanine dinucleotide biosynthesis protein A (COG0746; EC 2.7.7.77): RLO149_RS13460 (WP_013962644.1, 202 aa)
  Mo-molybdopterin + GTP + H(+) = Mo-molybdopterin guanine dinucleotide + diphosphate
- MobB, Molybdopterin-guanine dinucleotide biosynthesis adapter protein (COG1763): RLO149_RS13455 (WP_013962643.1, 164 aa)
- ThiF, Molybdopterin biosynthesis adenylyltransferase (COG0476; EC 2.7.7.80): RLO149_RS05220 (WP_013961029.1, 524 aa), RLO149_RS17395 (WP_013963409.1, 353 aa), RLO149_RS19230 (WP_013963746.1, 318 aa)
  [molybdopterin-synthase sulfur-carrier protein]-C-terminal Gly-Gly + ATP + H(+) = [molybdopterin-synthase sulfur-carrier protein]-C-terminal Gly-Gly-AMP + diphosphate
- MoeA, Molybdopterin Mo-transferase (COG0303; EC 2.10.1.1): RLO149_RS07020 (WP_013961386.1, 337 aa), RLO149_RS11815 (WP_013962326.1, 390 aa), RLO149_RS13450 (WP_013962642.1, 689 aa)
  adenylyl-molybdopterin + molybdate = Mo-molybdopterin + AMP + H(+)
- MoaB, Molybdopterin adenylyltransferase MoaB/MogA (COG0521; EC 2.7.7.75): RLO149_RS13530 (WP_013962658.1, 180 aa)
  molybdopterin + ATP + H(+) = adenylyl-molybdopterin + diphosphate
